MapMan bin: DNA damage response > homologous recombination repair (HR) > DNA resection MRE11-RAD50-NBS1 (MRN) complex > component MRE11
Species: Capsicum annuum
Database: MapMan bin assignment (PLAZA 5.0)
Identifier: 14.3.3.1
Parent bin: DNA damage response > homologous recombination repair (HR) > DNA resection MRE11-RAD50-NBS1 (MRN) complex

Genes assigned to this bin (2):
- CAN.G397.4
- CAN.G824.3
